Organism: Avicennia marina
Source: MapMan bin assignment (PLAZA 5.0)

ATR-ATRIP sensor complex (2):
MSTRG.16936 MSTRG.25703

9-1-1 sensor complex (3):
MSTRG.24841 MSTRG.20421 MSTRG.11150

9-1-1 complex recruiting factor (1):
MSTRG.15581

MapMan bin: DNA damage response > DNA damage sensing and signalling > DNA damage checkpoint activation
Identifier: 14.1.3
Parent bin: DNA damage response > DNA damage sensing and signalling
Child terms with annotated genes: DNA damage response > DNA damage sensing and signalling > DNA damage checkpoint activation > ATR-ATRIP DNA damage sensor complex (2); DNA damage response > DNA damage sensing and signalling > DNA damage checkpoint activation > 9-1-1 DNA damage sensor complex (3); DNA damage response > DNA damage sensing and signalling > DNA damage checkpoint activation > 9-1-1 complex recruiting factor (RAD17) (1)
